Guanine degradation in Trinickia terrae

Class: Purine metabolism. Proteins placed by automatic annotation (unreviewed entries).

Sub-pathway: xanthine from guanine
Step 1 of 1: guanine deaminase (EC 3.5.4.3). Genes: guaD (FAZ69_03740, A0A4U1ID60)
  guanine + H2O + H(+) = xanthine + NH4(+) [RHEA:14665]
